Organism: Ziziphus jujuba
Source: PlantRegMap
Method: promoter motif matches that lie in conserved elements or pass the FunTFBS conservation filter

Targets with a functional binding site (FunTFBS) (8):
LOC107430724, LOC107425321, LOC107428337, LOC107403314, LOC107417567, LOC107417649, LOC107433684, LOC107407754

Targets with a motif in a conserved element (27):
LOC107403473, LOC107404311, LOC107404478, LOC107405890, LOC107405959, LOC107406256, LOC107406305, LOC107409091, LOC107410275, LOC107411059, LOC107414004, LOC107414488, LOC107415980, LOC107416791, LOC107417359, LOC107418253, LOC107420131, LOC107421590, LOC107421647, LOC107424060, LOC107425967, LOC107426189, LOC107428741, LOC107430964, LOC107432958,
LOC107435465, TRNAT-GGU

Regulon: LOC107426233 targets
Product: transcription factor MYB30
